One subsystem of ecYeastGEM (ecModels, model), a genome-scale metabolic model of Saccharomyces cerevisiae S288C: 5 reactions and 5 genes.

reaction | equation | compartment | EC | gene rule | PMID
dolichyl-phosphate-mannose--protein mannosyltransferase (arm) | dolichyl D-mannosyl phosphate => pmet_r_0362 | endoplasmic reticulum | - | (PMT2 [YAL023C] and PMT1 [YDL095W]) or PMT5 [YDL093W] or PMT4 [YJR143C] or PMT3 [YOR321W] | -
dolichyl-phosphate-mannose--protein mannosyltransferase (No1) | pmet_r_0362 [endoplasmic reticulum] + 0.05176 prot_P31382 [cytoplasm] + 0.05176 prot_P33775 [cytoplasm] => dolichyl phosphate [endoplasmic reticulum] + mannan [endoplasmic reticulum] | several | - | PMT2 [YAL023C] and PMT1 [YDL095W] | -
dolichyl-phosphate-mannose--protein mannosyltransferase (No2) | pmet_r_0362 [endoplasmic reticulum] + 3.91788e-06 prot_P52867 [cytoplasm] => dolichyl phosphate [endoplasmic reticulum] + mannan [endoplasmic reticulum] | several | - | PMT5 [YDL093W] | -
dolichyl-phosphate-mannose--protein mannosyltransferase (No3) | pmet_r_0362 [endoplasmic reticulum] + 0.05176 prot_P46971 [cytoplasm] => dolichyl phosphate [endoplasmic reticulum] + mannan [endoplasmic reticulum] | several | - | PMT4 [YJR143C] | -
dolichyl-phosphate-mannose--protein mannosyltransferase (No4) | pmet_r_0362 [endoplasmic reticulum] + 0.05176 prot_P47190 [cytoplasm] => dolichyl phosphate [endoplasmic reticulum] + mannan [endoplasmic reticulum] | several | - | PMT3 [YOR321W] | -

Subsystem: Mannose type O-glycan biosynthesis